# Lysine biosynthesis - Beta vulgaris (sugar beet)
KEGG pathway bvg00300
Organism: Beta vulgaris (sugar beet) (Eukaryotes > Plants > Eudicots > Goosefoot family)
Derived from the reference map by orthology, which does not show that the pathway is active here.
Class: Metabolism > Amino acid metabolism

Lysine biosynthesis, DAP aminotransferase pathway, aspartate => lysine (module M00527, complete in this genome)
1) L-Aspartate => 4-Phospho-L-aspartate. ATP + L-Aspartate <=> ADP + 4-Phospho-L-aspartate (R00480, EC 2.7.2.4). Catalysed by aspartate kinase: 104897469; bifunctional aspartokinase / homoserine dehydrogenase 1: LOC104888130 (104888130).
2) 4-Phospho-L-aspartate => L-Aspartate 4-semialdehyde. L-Aspartate 4-semialdehyde + Orthophosphate + NADP+ <=> 4-Phospho-L-aspartate + NADPH + H+ (R02291, EC 1.2.1.11). Catalysed by aspartate-semialdehyde dehydrogenase: 104902692.
3) L-Aspartate 4-semialdehyde => (2S,4S)-4-Hydroxy-2,3,4,5-tetrahydrodipicolinate. L-Aspartate 4-semialdehyde + Pyruvate <=> (2S,4S)-4-Hydroxy-2,3,4,5-tetrahydrodipicolinate + H2O (R10147, EC 4.3.3.7). Catalysed by 4-hydroxy-tetrahydrodipicolinate synthase: 104888348, 104900293.
4) (2S,4S)-4-Hydroxy-2,3,4,5-tetrahydrodipicolinate => 2,3,4,5-Tetrahydrodipicolinate. 2,3,4,5-Tetrahydrodipicolinate + NAD+ + H2O <=> (2S,4S)-4-Hydroxy-2,3,4,5-tetrahydrodipicolinate + NADH + H+ (R04198, EC 1.17.1.8). Catalysed by 4-hydroxy-tetrahydrodipicolinate reductase: LOC104906043 (104906043), LOC104908457 (104908457). Alternatively: 2,3,4,5-Tetrahydrodipicolinate + NADP+ + H2O <=> (2S,4S)-4-Hydroxy-2,3,4,5-tetrahydrodipicolinate + NADPH + H+ (R04199, EC 1.17.1.8). Catalysed by 4-hydroxy-tetrahydrodipicolinate reductase: LOC104906043, LOC104908457.
5) 2,3,4,5-Tetrahydrodipicolinate <=> LL-2,6-Diaminoheptanedioate. LL-2,6-Diaminoheptanedioate + 2-Oxoglutarate <=> 2,3,4,5-Tetrahydrodipicolinate + L-Glutamate + H2O (R07613, EC 2.6.1.83). Catalysed by LL-diaminopimelate aminotransferase: 104905688, 104886585.
6) LL-2,6-Diaminoheptanedioate <=> meso-2,6-Diaminoheptanedioate (R02735, EC 5.1.1.7). Catalysed by diaminopimelate epimerase: LOC104887492 (104887492).
7) meso-2,6-Diaminoheptanedioate => L-Lysine. meso-2,6-Diaminoheptanedioate <=> L-Lysine + CO2 (R00451, EC 4.1.1.20). Catalysed by diaminopimelate decarboxylase: 104904321.

Further reactions
L-Homoserine <=> L-Aspartate 4-semialdehyde. L-Homoserine + NAD+ <=> L-Aspartate 4-semialdehyde + NADH + H+ (R01773, EC 1.1.1.3). Catalysed by bifunctional aspartokinase / homoserine dehydrogenase 1: LOC104888130.
L-Homoserine <=> L-Aspartate 4-semialdehyde. L-Homoserine + NADP+ <=> L-Aspartate 4-semialdehyde + NADPH + H+ (R01775, EC 1.1.1.3). Catalysed by bifunctional aspartokinase / homoserine dehydrogenase 1: LOC104888130.

Compounds on the reference map, across all species
Acetyl-CoA; 2-Oxoglutarate; L-Lysine; L-Aspartate; L-Homoserine; 2-Oxoadipate; L-Aspartate 4-semialdehyde; N6-(L-1,3-Dicarboxypropyl)-L-lysine; LL-2,6-Diaminoheptanedioate; meso-2,6-Diaminoheptanedioate; L-2-Aminoadipate; (R)-2-Hydroxybutane-1,2,4-tricarboxylate; 4-Phospho-L-aspartate; L-2-Amino-6-oxoheptanedioate; 2,3,4,5-Tetrahydrodipicolinate; (Z)-But-1-ene-1,2,4-tricarboxylate; L-2-Aminoadipate 6-semialdehyde; N6-Acetyl-LL-2,6-diaminoheptanedioate; N-Succinyl-LL-2,6-diaminoheptanedioate; N-Succinyl-2-L-amino-6-oxoheptanedioate; UDP-N-acetylmuramoyl-L-alanyl-gamma-D-glutamyl-meso-2,6-diaminopimelate; UDP-N-acetylmuramoyl-L-alanyl-D-glutamyl-6-carboxy-L-lysyl-D-alanyl-D-alanine; alpha-Aminoadipoyl-S-acyl enzyme; N-Acetyl-L-2-amino-6-oxopimelate; L-2-Aminoadipate adenylate; Homoisocitrate; L-Pyrrolysine; LysW-gamma-L-alpha-aminoadipate; LysW-gamma-L-alpha-aminoadipyl 6-phosphate; LysW-gamma-L-alpha-aminoadipate 6-semialdehyde; LysW-gamma-L-lysine; (2S,4S)-4-Hydroxy-2,3,4,5-tetrahydrodipicolinate; (2R,3R)-3-Methylornithine; (2R,3R)-3-Methylornithinyl-N6-lysine; (2R,3R)-3-Methylglutamyl-5-semialdehyde-N6-lysine

Modules complete in this genome
Lysine biosynthesis, DAP aminotransferase pathway, aspartate => lysine (M00527)

Related pathways
Glycolysis / Gluconeogenesis; Citrate cycle (TCA cycle); Alanine, aspartate and glutamate metabolism; Glycine, serine and threonine metabolism; Lysine degradation; Pyruvate metabolism; Tropane, piperidine and pyridine alkaloid biosynthesis
